Organism: Oryza rufipogon
Source: OrufipogonCyc enzyme list, placed on PMN pathways by enzyme name (computationally predicted pathway/genome database)

Steps:
1. L-selenocysteine + S-adenosyl-L-methionine => Se-methyl-L-selenocysteine + S-adenosyl-L-homocysteine + H+ (EC 2.1.1.280)
   enzyme: selenocysteine methyltransferase, encoded by ORUFI10G10970
2. Se-methyl-L-selenocysteine + H2O => methaneselenol + pyruvate + ammonium (EC 4.4.1.11)
   no enzyme is linked to this step in the database

Genes (1): ORUFI10G10970

This is the pathway seleno-amino acid detoxification and volatilization III

Identifier: PWY-6933
Synonyms: Se volatilization III; Se-amino acid detoxification and volatilization III; selenium volatilization III; seleno-compound volatilization III; dimethyldiselenide biosynthesis; DMeDSe biosynthesis; DMDSe biosynthesis
Pathway class: Seleno-Amino Acid Detoxification
Linked pathways: L-selenocysteine -> seleno-amino acid biosynthesis (plants)
Evidence in the reference record: computational

Summary (from the reference record of this pathway):
General Background Selenium is an essential micronutrient for animals and humans but has not yet been proven to be an essential micronutrient for land plants [PMID 11683552, 16307305]. There is evidence, however, of Chlamydomonas proteins that contains a selenocysteine residue suggesting that algal species might also require Se0 [PMID 17105189, 12110581]. The health requirement of Se0 for humans and animals can be met by crops and forage plants that contain selenocompounds. Helianthus annuus among the oilseed crops was shown to be a good source for this micronutrient [PMID 15012198]. In addition, there is evidence that certain seleno-compounds, including selenomethylselenocysteine, have anti-carcinogenic properties [PMID 21213327, 14748935]. Despite its importance as a micronutrient, higher concentrations of Se0 are toxic to humans, other animals, and plants largely because transporters and enzymes involved in sulfur and sulfo-compound metabolism can often erroneously substitute Se0 for sulfur and can misincorporate seleno-amino acids into proteins [PMID 21913064, 12753978, 16661781]. In general, plants take up both selenate and selenite from soil. A series of reduction steps converts selenate to selenide / hydrogen selenide and this is assimilated into the seleno-amino acids selenocysteine and selenomethionine [PMID 19309459]. In Se accumulator plants, these seleno-amino acids may be modified to create organic seleno-compounds for storage. Seasonal weeds like Silene gallica and Avena sterilis ludoviciana along with perennial weeds like Cirsium arvense employ this strategy and accumulate high amounts of Se0 [PMID 19800657]. Se accumulation can help to protect plants against attacks by prairie dogs, insects, and fungi (see refs in [PMID 21628258]). Other plants, like Arabidopsis thaliana col generate seleno-compounds as well, but rather than storing them, they transform them into less toxic volatile compounds such as dimethyl diselenide (DMDSe) that can then be released from the plants [PMID 10759525]. This process is also called phytovolatilization [PMID 19656903]. While these strategies directly benefit the plants that employ them, they can also be put to use for the phytoremediation of seleniferous soils that contain dangerously high amounts of Se0. Numerous insights into endogenous seleno-compound metabolism in plants have been gained through efforts to engineer plants that show improved selenium phytoremediation abilities [PMID 15005814, 19800657, 19893365, 17445958, 10759525]. About this pathway To reduce the risk of misincorporating selenocysteine into proteins, this compound can be methylated to form the non-coding seleno-amino acid selenomethylselenocysteine. Some Se hyperaccumulating plants may contain very high levels of this compound. In addition Se-non-accumulators and accumulators may also further metabolize selenomethylselenocysteine to produce the volatile dimethyl diselenide. For example, this compound, and not dimethyl selenide appears to be the only seleno-volatile compound produced by the hyperaccumulator Astragalus bisulcatus whereas both are made by Brassica juncea [PMID 14671009]. The exact steps involved in this pathway have not been elucidated. It is possible that a series of reactions involving first a selenium methylselenocysteine selenoxide intermediate and then a methaneseleniol intermediate are required, similar to the enzymatic steps observed for dimethyldisulfide biosynthesis [PMID 16307305]. It is also possible that some of the selenocysteine can be shunted toward dimethyl selenide production if enzymes such as the bacterial thiopurine methyltransferase are found to occur in plants [PMID 12003960, 16307305]. Selenocysteine may also be used to form L-γ-glutamyl-Se-methylselenocysteine as this compound has been seen to accumulate in Arabidopsis over-expressing a selenocysteine methyltransferase enzyme and natively, in the hyperaccumulator Astragalus bisulcatus [PMID 5370015, 16307305].
